Organism: Chenopodium quinoa
Source: MapMan bin assignment (PLAZA 5.0)

Subgroup 1 (4):
- AUR62011227
- LOC110740029 (probable protein S-acyltransferase 23)
- LOC110722850 (protein S-acyltransferase 24-like)
- AUR62030907

MapMan bin: Protein modification > lipidation > Cys-linked S-acylation
Identifier: 18.3.3
Parent bin: Protein modification > lipidation
Child terms with annotated genes: Protein modification > lipidation > Cys-linked S-acylation > protein S-acyltransferase (4)
